A KEGG organism pathway
Organism: Providencia heimbachae (Prokaryotes > Bacteria > Enterobacteria > Providencia)
Derived from the reference map by orthology, which does not show that the pathway is active here.

Reactions:
Anthraniloyl-CoA => 2-Amino-5-oxocyclohex-1-enecarbonyl-CoA. Anthraniloyl-CoA + Oxygen + 2 NADH + 2 H+ <=> 2-Amino-5-oxocyclohex-1-enecarbonyl-CoA + H2O + 2 NAD+ (R03998, EC 1.14.13.40). Catalysed by anthraniloyl-CoA monooxygenase: namA_1 (NCTC12003_00494).
Anthraniloyl-CoA => 2-Amino-5-oxocyclohex-1-enecarbonyl-CoA. Anthraniloyl-CoA + Oxygen + 2 NADPH + 2 H+ <=> 2-Amino-5-oxocyclohex-1-enecarbonyl-CoA + H2O + 2 NADP+ (R03999, EC 1.14.13.40). Catalysed by anthraniloyl-CoA monooxygenase: namA_1.
Benzoyl phosphate => Benzoate. Benzoyl phosphate + H2O <=> Benzoate + Orthophosphate (R01421, EC 3.6.1.7). Catalysed by acylphosphatase: yccX (NCTC12003_02710).
4-Hydroxyphenylglyoxylate => 4-Hydroxybenzaldehyde. 4-Hydroxyphenylglyoxylate <=> 4-Hydroxybenzaldehyde + CO2 (R02672, EC 4.1.1.7). Catalysed by benzoylformate decarboxylase: mdlC (NCTC12003_00980).
alpha-Oxo-benzeneacetic acid => Benzaldehyde. alpha-Oxo-benzeneacetic acid <=> Benzaldehyde + CO2 (R01764, EC 4.1.1.7). Catalysed by benzoylformate decarboxylase: mdlC.
Phenol => 4-Hydroxybenzoate. 4-Hydroxybenzoate <=> Phenol + CO2 (R01238, EC 4.1.1.61). Catalysed by flavin prenyltransferase: pad1 (NCTC12003_01539).
Crotonoyl-CoA => (S)-3-Hydroxybutanoyl-CoA. (S)-3-Hydroxybutanoyl-CoA <=> Crotonoyl-CoA + H2O (R03026, EC 4.2.1.17). Catalysed by enoyl-CoA hydratase: echA8_2 (NCTC12003_00250).
Benzonitrile => Benzoate. Benzonitrile + 2 H2O <=> Benzoate + Ammonia (R05591, EC 3.5.5.1). Catalysed by nitrilase: nitA (NCTC12003_00497).

Compounds on the reference map, across all species:
Catechol; Anthranilate; Phenol; 4-Hydroxybenzoate; Benzoate; 2,3-Dihydroxybenzoate; 3,4-Dihydroxybenzoate; Benzaldehyde; Aniline; p-Benzoquinone; Benzoyl-CoA; Hydroquinone; 4-Aminobenzoate; 3-Hydroxyanthranilate; 4-Hydroxybenzaldehyde; 4-Hydroxy-3-methoxy-benzaldehyde; 4-Nitrophenol; Crotonoyl-CoA; 1,2,3-Trihydroxybenzene; (S)-3-Hydroxybutanoyl-CoA; Gallate; o-Methoxyphenol; (R)-Mandelate; (S)-Mandelate; 2-Aminophenol; alpha-Oxo-benzeneacetic acid; Phloroglucinol; 2-Maleylacetate; 4-Nitrocatechol; Anthraniloyl-CoA; 4-Hydroxyaniline; Hydroxylaminobenzene; Phenolic phosphate; Benzene-1,2,4-triol; 4-Hydroxybenzoyl-CoA; (S)-4-Hydroxymandelate; 4-Nitrophenyl phosphate; 4-Hydroxyphenylglyoxylate; 2-Pyrone-4,6-dicarboxylate; 2-Aminomuconate semialdehyde; (1E)-4-Oxobut-1-ene-1,2,4-tricarboxylate; 4-Carboxy-2-hydroxymuconate semialdehyde; 2-Amino-5-oxocyclohex-1-enecarbonyl-CoA; 3-O-Methylgallate; Benzoyl phosphate; Vanillyl alcohol; 4-Aminobenzenesulfonate; Terephthalate; Parathion; Aminoparathion; Paraoxon; Diethylthiophosphoric acid; Diethylphosphoric acid; Vanillate; 4-Carboxy-4'-sulfoazobenzene; 4-Sulfocatechol; 3-Sulfomuconate; 4-Sulfolactone; Dihydrophloroglucinol; Nitrobenzene; Nitrosobenzene; 2-Hydroxy-1,4-benzoquinone; (R)-Mandelamide; 1,4-Cyclohexanedione; Benzonitrile; Benzamide; Syringic acid; 3-Nitrophenol; 3-Hydroxyaminophenol; Aminohydroquinone; Phenylboronic acid; o-Nitrobenzoate; o-Hydroxylaminobenzoate; Cyclopropanecarboxylate; Cyclopropanecarboxyl-CoA; 3-Hydroxy-5-oxohexanoate; 3-Hydroxy-5-oxohexanoyl-CoA; Thiobenzamide; Thiobenzamide S-oxide; Thiobenzamide S,S-dioxide; 5-Carboxyvanillic acid; 4-Carboxy-2-hydroxy-6-methoxy-6-oxohexa-2,4-dienoate; 5,5'-Dehydrodivanillate; 2,2',3-Trihydroxy-3'-methoxy-5,5'-dicarboxybiphenyl; 4-[2-(5-Carboxy-2-hydroxy-3-methoxyphenyl)-2-oxoethylidene]-2-hydroxy-2-pentenedioate; 4-Aminocatechol; 4-Nitrobenzoate; 4-Hydroxylaminobenzoate

Name of this pathway: Aminobenzoate degradation - Providencia heimbachae
KEGG pathway phei00627
Class: Metabolism > Xenobiotics biodegradation and metabolism

Related pathways:
Benzoate degradation; Tryptophan metabolism
